Pathway: Valine, leucine and isoleucine biosynthesis - Cylindrospermum stagnale
KEGG pathway csg00290
Organism: Cylindrospermum stagnale (Prokaryotes > Bacteria > Cyanobacteriota > Cylindrospermum)
Genes are placed on KEGG's reference pathway by orthology. The organism may not use every step.
Class: Metabolism > Amino acid metabolism

## Leucine biosynthesis, 2-oxoisovalerate => 2-oxoisocaproate (module M00432, complete in this genome)
1) 3-Methyl-2-oxobutanoic acid + Acetyl-CoA => alpha-Isopropylmalate. alpha-Isopropylmalate + CoA <=> Acetyl-CoA + 3-Methyl-2-oxobutanoic acid + H2O (R01213, EC 2.3.3.13). Catalysed by 2-isopropylmalate synthase: Cylst_0167, Cylst_0795, Cylst_4612, Cylst_6153.
2) alpha-Isopropylmalate <=> (2R,3S)-3-Isopropylmalate. alpha-Isopropylmalate <=> 2-Isopropylmaleate + H2O (R03968, EC 4.2.1.33). Catalysed by 3-isopropylmalate/(R)-2-methylmalate dehydratase large subunit: Cylst_5764; 3-isopropylmalate/(R)-2-methylmalate dehydratase small subunit: Cylst_5763. Then: (2R,3S)-3-Isopropylmalate <=> 2-Isopropylmaleate + H2O (R04001, EC 4.2.1.33). Catalysed by 3-isopropylmalate/(R)-2-methylmalate dehydratase large subunit: Cylst_5764; 3-isopropylmalate/(R)-2-methylmalate dehydratase small subunit: Cylst_5763.
3) (2R,3S)-3-Isopropylmalate => 4-Methyl-2-oxopentanoate. (2R,3S)-3-Isopropylmalate + NAD+ <=> (2S)-2-Isopropyl-3-oxosuccinate + NADH + H+ (R04426, EC 1.1.1.85). Catalysed by 3-isopropylmalate dehydrogenase: Cylst_2951. Then: 4-Methyl-2-oxopentanoate + CO2 <=> (2S)-2-Isopropyl-3-oxosuccinate (R01652). Non-enzymatic.

## Valine/isoleucine biosynthesis, pyruvate => valine / 2-oxobutanoate => isoleucine (module M00019, partly present)
1) Pyruvate => (S)-2-Acetolactate. (S)-2-Acetolactate + CO2 <=> 2 Pyruvate (R00226, EC 2.2.1.6). Catalysed by acetolactate synthase I/II/III large subunit: Cylst_0282, Cylst_0495, Cylst_0780, Cylst_6619; acetolactate synthase I/III small subunit: Cylst_4197.
2) (S)-2-Acetolactate <=> 3-Hydroxy-3-methyl-2-oxobutanoic acid (R05071, EC 1.1.1.86). Catalysed by ketol-acid reductoisomerase: Cylst_4386.
3) 3-Hydroxy-3-methyl-2-oxobutanoic acid <=> (R)-2,3-Dihydroxy-3-methylbutanoate. (R)-2,3-Dihydroxy-3-methylbutanoate + NADP+ <=> 3-Hydroxy-3-methyl-2-oxobutanoic acid + NADPH + H+ (R04440, EC 1.1.1.86). Catalysed by ketol-acid reductoisomerase: Cylst_4386.
Alternative to steps 2-3: (S)-2-Acetolactate => (R)-2,3-Dihydroxy-3-methylbutanoate. (R)-2,3-Dihydroxy-3-methylbutanoate + NADP+ <=> (S)-2-Acetolactate + NADPH + H+ (R04439, EC 1.1.1.86). Catalysed by ketol-acid reductoisomerase: Cylst_4386.
4) (R)-2,3-Dihydroxy-3-methylbutanoate => 3-Methyl-2-oxobutanoic acid. (R)-2,3-Dihydroxy-3-methylbutanoate <=> 3-Methyl-2-oxobutanoic acid + H2O (R04441, EC 4.2.1.9). Catalysed by dihydroxy-acid dehydratase: Cylst_1732.
5) 3-Methyl-2-oxobutanoic acid => L-Valine. Reaction R01214. No gene is listed for this step.
6) New starting compound: 2-Oxobutanoate => (S)-2-Aceto-2-hydroxybutanoate. Pyruvate + 2-Oxobutanoate <=> (S)-2-Aceto-2-hydroxybutanoate + CO2 (R08648, EC 2.2.1.6). Catalysed by acetolactate synthase I/II/III large subunit: Cylst_0282, Cylst_0495, Cylst_0780, Cylst_6619; acetolactate synthase I/III small subunit: Cylst_4197.
7) (S)-2-Aceto-2-hydroxybutanoate <=> (R)-3-Hydroxy-3-methyl-2-oxopentanoate (R05069, EC 1.1.1.86). Catalysed by ketol-acid reductoisomerase: Cylst_4386.
8) (R)-3-Hydroxy-3-methyl-2-oxopentanoate <=> (R)-2,3-Dihydroxy-3-methylpentanoate. (R)-2,3-Dihydroxy-3-methylpentanoate + NADP+ <=> (R)-3-Hydroxy-3-methyl-2-oxopentanoate + NADPH + H+ (R05068, EC 1.1.1.86). Catalysed by ketol-acid reductoisomerase: Cylst_4386.
9) (R)-2,3-Dihydroxy-3-methylpentanoate => (S)-3-Methyl-2-oxopentanoic acid. (R)-2,3-Dihydroxy-3-methylpentanoate <=> (S)-3-Methyl-2-oxopentanoic acid + H2O (R05070, EC 4.2.1.9). Catalysed by dihydroxy-acid dehydratase: Cylst_1732.
10) (S)-3-Methyl-2-oxopentanoic acid => L-Isoleucine. Reaction R02199. No gene is listed for this step.

## Isoleucine biosynthesis, pyruvate => 2-oxobutanoate (module M00535, partly present)
1) Pyruvate => (R)-2-Methylmalate. Reaction R07399. No gene is listed for this step.
2) (R)-2-Methylmalate => 2-Methylmaleate. (R)-2-Methylmalate <=> 2-Methylmaleate + H2O (R03896, EC 4.2.1.35). Catalysed by 3-isopropylmalate/(R)-2-methylmalate dehydratase large subunit: Cylst_5764; 3-isopropylmalate/(R)-2-methylmalate dehydratase small subunit: Cylst_5763.
3) 2-Methylmaleate => D-erythro-3-Methylmalate. 2-Methylmaleate + H2O <=> D-erythro-3-Methylmalate (R03898, EC 4.2.1.35). Catalysed by 3-isopropylmalate/(R)-2-methylmalate dehydratase large subunit: Cylst_5764; 3-isopropylmalate/(R)-2-methylmalate dehydratase small subunit: Cylst_5763.
4) D-erythro-3-Methylmalate => 2-Oxobutanoate. 2-Oxobutanoate + CO2 + NADH + H+ <=> D-erythro-3-Methylmalate + NAD+ (R00994, EC 1.1.1.85). Catalysed by 3-isopropylmalate dehydrogenase: Cylst_2951.

## Further reactions
L-Threonine => 2-Oxobutanoate. L-Threonine <=> 2-Oxobutanoate + Ammonia (R00996, EC 4.3.1.19). Catalysed by threonine dehydratase: Cylst_1580.
3-Methyl-2-oxobutanoic acid <=> L-Valine. L-Valine + Pyruvate <=> 3-Methyl-2-oxobutanoic acid + L-Alanine (R01215, EC 2.6.1.66). Catalysed by valine--pyruvate aminotransferase: Cylst_3375.

## Modules complete in this genome
Leucine biosynthesis, 2-oxoisovalerate => 2-oxoisocaproate (M00432)
